Amine and polyamine biosynthesis

Organism: Sesamum indicum
Source: Plant Reactome R-SIN-5096066; GO: amine biosynthetic process (GO:0009309)

Inferred computationally, by protein orthology, from the curated rice pathway; names of forms and residue numbers follow that pathway's proteins.

Part of: Metabolism and regulation
Child pathways:
- Putrescine biosynthesis I
- Putrescine biosynthesis II
- Spermine biosynthesis
- Spermidine biosynthesis
- Allantoin degradation

Participating genes (sub-pathways included) (13): EMB1873, LOC105157189, LOC105162963, LOC105169707, LOC105171037, LOC105172933, LOC105174135, LOC105174592, SIN_1003807, SIN_1005074, SIN_1005265, SPDS3, UAH